# Glycerolipid metabolism - Athene cunicularia (burrowing owl)
KEGG pathway acun00561
Organism: Athene cunicularia (burrowing owl) (Eukaryotes > Animals > Birds > Strigiformes)
Projected from a reference pathway through KEGG orthologs, so not all of it need apply to this organism.
Only part of this genome's gene assignments is listed here.
Class: Metabolism > Lipid metabolism

[Triacylglycerol biosynthesis (module M00089, complete in this genome)]
1. sn-Glycerol 3-phosphate => 1-Acyl-sn-glycerol 3-phosphate. sn-Glycerol 3-phosphate + Acyl-CoA <=> 1-Acyl-sn-glycerol 3-phosphate + CoA (R00851, EC 2.3.1.15). Catalysed by glycerol-3-phosphate O-acyltransferase 1/2: GPAM (113481490), GPAT2 (113490461); glycerol-3-phosphate O-acyltransferase 3/4: 113479713, 113479808, GPAT4 (113488062).
2. 1-Acyl-sn-glycerol 3-phosphate => Phosphatidate. Phosphatidate + CoA <=> 1-Acyl-sn-glycerol 3-phosphate + Acyl-CoA (R02241, EC 2.3.1.51). Catalysed by lysophosphatidate acyltransferase: AGPAT2 (113486557), AGPAT1 (113487198), 113489197; lysocardiolipin and lysophospholipid acyltransferase: LCLAT1 (113478413); lysophospholipid acyltransferase 1/2: MBOAT1 (113476682), MBOAT2 (113478958); lysophosphatidic acid acyltransferase / lysophosphatidylinositol acyltransferase: AGPAT3 (113478176), AGPAT4 (113478338); lysophosphatidiate acyltransferase: AGPAT5 (113477623).
3. Phosphatidate => 1,2-Diacyl-sn-glycerol. Phosphatidate + H2O <=> 1,2-Diacyl-sn-glycerol + Orthophosphate (R02239, EC 3.1.3.4). Catalysed by phospholipid phosphatase: PLPP3 (113482802), PLPP2 (113489374), PLPP1 (113489583); phosphatidate phosphatase LPIN: LPIN2 (113476836), LPIN1 (113478323), LPIN3 (113487586); diacylglycerol diphosphate phosphatase / phosphatidate phosphatase: PLPP4 (113481624), PLPP5 (113488078).
4. 1,2-Diacyl-sn-glycerol => Triacylglycerol. Triacylglycerol + CoA <=> 1,2-Diacyl-sn-glycerol + Acyl-CoA (R02251, EC 2.3.1.20). Catalysed by diacylglycerol O-acyltransferase 2: DGAT2 (113481155).

[Acylglycerol degradation (module M00098, complete in this genome)]
1. Triacylglycerol => 1,2-Diacyl-sn-glycerol. Triacylglycerol + H2O <=> 1,2-Diacyl-sn-glycerol + Fatty acid (R02250, EC 3.1.1.3). Catalysed by bile salt-stimulated lipase: CEL (113486659); pancreatic triacylglycerol lipase: 113481548; pancreatic lipase-related protein 3: 113481698; patatin-like phospholipase domain-containing protein 2: PNPLA2 (113480980), 113490465; hepatic triacylglycerol lipase: LIPC (113484198); endothelial lipase: LIPG (113489836).
2. 1,2-Diacyl-sn-glycerol => 1-Acylglycerol. 1,2-Diacyl-sn-glycerol + H2O <=> 1-Acylglycerol + Fatty acid (R02687, EC 3.1.1.3). Catalysed by bile salt-stimulated lipase: CEL; pancreatic triacylglycerol lipase: 113481548; pancreatic lipase-related protein 3: 113481698; patatin-like phospholipase domain-containing protein 2: PNPLA2, 113490465; hepatic triacylglycerol lipase: LIPC; endothelial lipase: LIPG.
3. 1-Acylglycerol => Glycerol. 1-Acylglycerol + H2O <=> Glycerol + Fatty acid (R01351, EC 3.1.1.23). Catalysed by acylglycerol lipase: MGLL (113484773).

[Further reactions]
Glycerol => sn-Glycerol 3-phosphate. ATP + Glycerol <=> ADP + sn-Glycerol 3-phosphate (R00847, EC 2.7.1.30). Catalysed by glycerol kinase: GK (113478814).
1-Acylglycerol => 1-Acyl-sn-glycerol 3-phosphate. ATP + 1-Acylglycerol <=> ADP + 1-Acyl-sn-glycerol 3-phosphate (R02757, EC 2.7.1.94). Catalysed by acylglycerol kinase: AGK (113487736).
1-Acylglycerol => 1,2-Diacyl-sn-glycerol. Acyl-CoA + 1-Acylglycerol <=> CoA + 1,2-Diacyl-sn-glycerol (R03755, EC 2.3.1.22). Catalysed by 2-acylglycerol O-acyltransferase 2: MOGAT2 (113480313); 2-acylglycerol O-acyltransferase 1: MOGAT1 (113483368); DGAT1/2-independent enzyme synthesizing storage lipids: TMEM68 (113476765), 113476766.
1,2-Diacyl-sn-glycerol => Phosphatidate. ATP + 1,2-Diacyl-sn-glycerol <=> ADP + Phosphatidate (R02240, EC 2.7.1.107). Catalysed by diacylglycerol kinase (ATP): DGKB (113477106), DGKH (113477192), 113480173, DGKZ (113480823), 113483732, DGKD (113483757), DGKE (113486675), DGKQ (113490199), DGKI (113491212).
Digalactosyl-diacylglycerol => 1,2-Diacyl-3-beta-D-galactosyl-sn-glycerol. Digalactosyl-diacylglycerol + H2O <=> 1,2-Diacyl-3-beta-D-galactosyl-sn-glycerol + D-Galactose (R04470, EC 3.2.1.22). Catalysed by alpha-galactosidase: GLA (113479934).
Triacylglycerol => Fatty acid + 1,2-Diacyl-sn-glycerol. Glycerol + Fatty acid <=> Triacylglycerol (R01350, EC 3.1.1.34). Catalysed by lipoprotein lipase: LPL (113490034).
1-Acylglycerol => 1,2-Diacyl-sn-glycerol. 2,3-Dehydroacyl-CoA + 1-Acylglycerol <=> CoA + 1,2-Diacyl-sn-glycerol (R03756, EC 2.3.1.22). Catalysed by 2-acylglycerol O-acyltransferase 2: MOGAT2; 2-acylglycerol O-acyltransferase 1: MOGAT1; DGAT1/2-independent enzyme synthesizing storage lipids: TMEM68, 113476766.
Glycerol <=> D-Glyceraldehyde. Glycerol + NAD+ <=> D-Glyceraldehyde + NADH + H+ (R01036, EC 1.1.1.21). Catalysed by aldehyde reductase: 113488115, 113488124.
D-Glyceraldehyde <=> D-Glycerate. D-Glyceraldehyde + NAD+ + H2O <=> D-Glycerate + NADH + H+ (R01752, EC 1.2.1.3). Catalysed by aldehyde dehydrogenase (NAD+): ALDH2 (113486000), ALDH3A2 (113487211); aldehyde dehydrogenase family 9 member A1: ALDH9A1 (113482682); aldehyde dehydrogenase family 7 member A1: ALDH7A1 (113489748).
D-Glycerate => 2-Phospho-D-glycerate. D-Glycerate + ATP <=> 2-Phospho-D-glycerate + ADP (R08572, EC 2.7.1.165). Catalysed by glycerate 2-kinase: GLYCTK (113484686).
Glycerol <=> D-Glyceraldehyde. Glycerol + NADP+ <=> D-Glyceraldehyde + NADPH + H+ (R01041, EC 1.1.1.2, 1.1.1.21). Catalysed by alcohol dehydrogenase (NADP+): AKR1A1 (113482955); aldehyde reductase: 113488115, 113488124.

[Modules complete in this genome]
Acylglycerol degradation (M00098)
Triacylglycerol biosynthesis (M00089)
